Coenzyme A biosynthesis in Eubacterium coprostanoligenes

Class: Cofactor biosynthesis. Proteins placed by automatic annotation (unreviewed entries).

Sub-pathway: CoA from (R)-pantothenate
Step 1 of 5: pantothenate kinase (EC 2.7.1.33). Genes: coaX (SAMN02745114_00375, A0A1T4KAF3)
  (R)-pantothenate + ATP = (R)-4'-phosphopantothenate + ADP + H(+) [RHEA:16373]
Step 4 of 5: pantetheine-phosphate adenylyltransferase (EC 2.7.7.3). Genes: coaD (SAMN02745114_01090, A0A1T4M0T9)
  (R)-4'-phosphopantetheine + ATP + H(+) = 3'-dephospho-CoA + diphosphate [RHEA:19801]
Step 5 of 5: dephospho-CoA kinase (EC 2.7.1.24). Genes: coaE (SAMN02745114_00108, A0A1T4JUM0)
  3'-dephospho-CoA + ATP = ADP + CoA + H(+) [RHEA:18245]
